One subsystem of EMBL GEMs Rhizobium oryzae CGMCC 1 7048, a genome-scale metabolic model of Rhizobium oryzae CGMCC 1 7048: 12 reactions and 11 genes.
The model file names no subsystems; reactions are grouped by the subsystem or pathway that their identifiers have in BiGG, VMH, KEGG or MetaCyc, so a group may be only a fragment of its pathway.

reaction | equation | compartment | EC | gene rule | PMID
Alkaline phosphatase  Dihydroneopterin | 2-Amino-4-hydroxy-6-(erythro-1,2,3-trihydroxypropyl)dihydropteridine triphosphate + 3 H2O => Dihydroneopterin + 2 H+ + 3 Phosphate | cytosol | 3.1.3.1 | WP_075626757.1 | -
Glycolaldehyde dehydrogenase | Glycolaldehyde + H2O + NAD+ => Glycolate + 2 H+ + NADH | cytosol | 1.2.1.21 | WP_075626812.1 or WP_075629769.1 | -
Methylenetetrahydrofolate dehydrogenase (NADP) | 5,10-Methylenetetrahydrofolate + NADP+ <=> 5,10-Methenyltetrahydrofolate + NADPH | cytosol | 1.5.1.5 | WP_075629355.1 | -
Methenyltetrahydrofolate cyclohydrolase | H2O + 5,10-Methenyltetrahydrofolate <=> 10-Formyltetrahydrofolate + H+ | cytosol | 3.5.4.9 | WP_075629355.1 | -
Formyltetrahydrofolate deformylase | 10-Formyltetrahydrofolate + H2O => Formate + H+ + 5,6,7,8-Tetrahydrofolate | cytosol | 3.5.1.10 | WP_075626835.1 or WP_083639216.1 | -
Tetrahydrofolate aminomethyltransferase | H2O + 5,10-Methenyltetrahydrofolate => 5-Formyltetrahydrofolate + H+ | cytosol | 2.1.2.10 | WP_075627717.1 | -
Aminomethyltransferase | 5-Formyltetrahydrofolate + H+ => H2O + 5,10-Methenyltetrahydrofolate | cytosol | 2.1.2.10 | WP_075627062.1 | -
5 formethyltetrahydrofolate cyclo ligase | 5-Formyltetrahydrofolate + ATP => ADP + 5,10-Methenyltetrahydrofolate + Phosphate | cytosol | 6.3.3.2 | WP_075627062.1 | -
Methylenetetrahydrofolate dehydrogenase  NAD | 5,10-Methylenetetrahydrofolate + NAD+ => 5,10-Methenyltetrahydrofolate + NADH | cytosol | 1.5.1.15 | WP_075627649.1 | -
5,10-methylenetetrahydrofolate reductase (NADH) | 2 H+ + 5,10-Methylenetetrahydrofolate + NADH => 5-Methyltetrahydrofolate + NAD+ | cytosol | 1.5.1.20 | WP_075626667.1 | -
5,10-methylenetetrahydrofolate reductase (NADH) | H+ + 5,10-Methylenetetrahydrofolate + NADH => 5-Methyltetrahydrofolate + NAD+ | cytosol | 1.5.1.20 | WP_075626667.1 | -
5 10 methylenetetrahydrofolatereductase  NADPH | 2 H+ + 5,10-Methylenetetrahydrofolate + NADPH => 5-Methyltetrahydrofolate + NADP+ | cytosol | 1.5.1.20 | WP_075626542.1 | -

Subsystem: Folate Metabolism